Central Metabolism in Thermosipho africanus TCF52B
Subsystem of EMBL GEMs Thermosipho africanus TCF52B, a genome-scale metabolic model of Thermosipho africanus TCF52B. It holds 3 reactions and 4 genes.
The model file names no subsystems; reactions are grouped by the subsystem or pathway that their identifiers have in BiGG, VMH, KEGG or MetaCyc, so a group may be only a fragment of its pathway.

1. Isobutyryl-CoA mutase (IBTMr), EC 5.4.99.13
   Butanoyl-CoA <=> Isobutyryl-CoA  (cytosol)
   Genes: WP_012579377.1 and WP_012580211.1

2. Inositol 2-dehydrogenase (INS2D), EC 1.1.1.18
   Myo-Inositol + Nicotinamide adenine dinucleotide => H+ + Nicotinamide adenine dinucleotide - reduced + 2-Inosose  (cytosol)
   Genes: WP_012580153.1

3. Pyruvate,phosphate dikinase. (PPDK), EC 2.7.9.1
   ATP + Phosphate + Pyruvate => AMP + H+ + Phosphoenolpyruvate + Diphosphate  (cytosol)
   Genes: WP_012579543.1